Lateral root development

Organism: Lathyrus sativus
Source: Plant Reactome R-LST-9030693; GO: lateral root development (GO:0048527)

Inferred computationally, by protein orthology, from the curated rice pathway; names of forms and residue numbers follow that pathway's proteins.

Parent pathway: Root structure development
Child pathways:
- Lateral root initiation (followed by: Lateral root emergence)
- Lateral root emergence

Genes (sub-pathways included) (8): gene-LATHSAT_LOCUS12959, gene-LATHSAT_LOCUS19104, gene-LATHSAT_LOCUS24480, gene-LATHSAT_LOCUS24725, gene-LATHSAT_LOCUS24913, gene-LATHSAT_LOCUS25359, gene-LATHSAT_LOCUS29726, gene-LATHSAT_LOCUS462